# Coenzyme metabolism > tetrapyrrol biosynthesis > siroheme biosynthesis > uroporphyrinogen III methyltransferase

Organism: Cenchrus purpureus
Source: MapMan bin assignment (PLAZA 5.0)

Genes assigned to this bin (5):
GWHGAORA044048, GWHGAORA050460, GWHGAORA002230, GWHGAORA012226, GWHGAORA032321

Identifier: 7.12.3.1
Parent bin: Coenzyme metabolism > tetrapyrrol biosynthesis > siroheme biosynthesis
